# Protein biosynthesis > translation initiation > Pre-Initiation Complex (PIC) module > eIF1 PIC assembly factor activity > assembly factor (eIF1A)

Organism: Beta vulgaris subsp. vulgaris
Source: MapMan bin assignment (MapMan store resource 534)

Genes assigned to this bin (1):
- bv1_003700_qagh

Identifier: 17.3.1.1.2
Parent bin: Protein biosynthesis > translation initiation > Pre-Initiation Complex (PIC) module > eIF1 PIC assembly factor activity
